RNA processing > RNA surveillance > mRNA deadenylation-dependent decay > mRNA decapping complex > regulatory component DCP1
Saccharum spontaneum, MapMan bin assignment (PLAZA 5.0)

Identifier: 16.4.2.2.1
Parent bin: RNA processing > RNA surveillance > mRNA deadenylation-dependent decay > mRNA decapping complex

Genes assigned to this bin (15):
Sspon.01G0031980-1A, Sspon.01G0031980-2B, Sspon.01G0031980-3D, Sspon.01G0054540-1C, Sspon.02G0021320-1A, Sspon.02G0021320-2B, Sspon.02G0021320-3C, Sspon.02G0021320-4D, Sspon.05G0019160-1A, Sspon.05G0019160-2B, Sspon.05G0019160-3C, Sspon.05G0019160-4D, Sspon.07G0018680-1A, Sspon.07G0018680-2C, Sspon.07G0018680-3D
